Alloclostridium_intestinigallinarum_corn_gapFilled_adapted (ParkinsonLab/Chicken_microbiome): reductive TCA cycle II
Organism: Candidatus Alloclostridium intestinigallinarum
7 reactions and 1 gene.

- Citrate <=> Isocitrate in the cytosol. citrate hydroxymutase (EC 4.2.1.3, 4.2.1.4), encoded by k141_885_67_2196. KEGG R01324; MetaNetX MNXR95384.
- Isocitrate <=> H2O + cis-Aconitate in the cytosol. isocitrate hydro-lyase (cis-aconitate-forming) (EC 4.2.1.3, 4.2.1.4), encoded by k141_885_67_2196. KEGG R01900; MetaNetX MNXR95387.
- Citrate <=> H2O + cis-Aconitate in the cytosol. citrate hydro-lyase (cis-aconitate-forming) (EC 4.2.1.3, 4.2.1.4), encoded by k141_885_67_2196. KEGG R01325; MetaNetX MNXR95386.
- D-threo-Isocitric acid <=> H2O + cis-Aconitate in the cytosol. isocitrate hydro-lyase (cis-aconitate-forming) (EC 4.2.1.3, 4.2.1.4), encoded by k141_885_67_2196.
- D-erythro-Isocitric acid <=> H2O + cis-Aconitate in the cytosol. isocitrate hydro-lyase (cis-aconitate-forming) (EC 4.2.1.3, 4.2.1.4), encoded by k141_885_67_2196.
- Citrate <=> D-threo-Isocitric acid in the cytosol. citrate hydroxymutase (EC 4.2.1.3, 4.2.1.4), encoded by k141_885_67_2196.
- Citrate <=> D-erythro-Isocitric acid in the cytosol. citrate hydroxymutase (EC 4.2.1.3, 4.2.1.4), encoded by k141_885_67_2196.